Organism: Gloeobacter kilaueensis JS1. Proteins placed by automatic annotation (unreviewed entries).

Sub-pathway: L-alanine and anthranilate from L-kynurenine
Step 1 of 1: kynureninase (EC 3.7.1.3). Genes: kynU (GKIL_3073, U5QP30)
  L-kynurenine + H2O = anthranilate + L-alanine + H(+) [RHEA:16813]
  3-hydroxy-L-kynurenine + H2O = 3-hydroxyanthranilate + L-alanine + H(+) [RHEA:25143]

Pathway: L-kynurenine degradation (amino-acid degradation) in Gloeobacter kilaueensis JS1.
